Glycerol degradation via glycerol kinase pathway in Nitrosococcus halophilus Nc 4

Class: Polyol metabolism. Proteins placed by automatic annotation (unreviewed entries).

Sub-pathway: sn-glycerol 3-phosphate from glycerol
Step 1 of 1: glycerol kinase (EC 2.7.1.30). Genes: glpK (Nhal_2117, D5C4N4)
  glycerol + ATP = sn-glycerol 3-phosphate + ADP + H(+) [RHEA:21644]
